Pathway: Purine metabolism - Methylocaldum gracile subsp. desertum
KEGG pathway mgrd00230
Organism: Methylocaldum gracile subsp. desertum (Prokaryotes > Bacteria > other Gammaproteobacteria > Methylocaldum)
Projected from a reference pathway through KEGG orthologs, so not all of it need apply to this organism.
Only part of this genome's gene assignments is listed here.
Class: Metabolism > Nucleotide metabolism

## Guanine ribonucleotide biosynthesis, IMP => GDP,GTP (module M00050, partly present)
Step 1: IMP => Xanthosine 5'-phosphate. Reaction R01130.
Step 2: Xanthosine 5'-phosphate => GMP. ATP + Xanthosine 5'-phosphate + Ammonia <=> AMP + Diphosphate + GMP (R01230, EC 6.3.5.2). Catalysed by GMP synthase (glutamine-hydrolysing): guaA (ACR2R6_14000). Alternatively: ATP + Xanthosine 5'-phosphate + L-Glutamine + H2O <=> AMP + Diphosphate + GMP + L-Glutamate (R01231, EC 6.3.5.2). Catalysed by GMP synthase (glutamine-hydrolysing): guaA.
Step 3: GMP <=> GDP. Reaction R00332.
Step 4: GDP <=> GTP. ATP + GDP <=> ADP + GTP (R00330, EC 2.7.4.6). Catalysed by nucleoside-diphosphate kinase: ndk (ACR2R6_20395).

## Further reactions
  5-Phospho-alpha-D-ribose 1-diphosphate + L-Glutamine => 5-Phosphoribosylamine. 5-Phosphoribosylamine + Diphosphate + L-Glutamate <=> L-Glutamine + 5-Phospho-alpha-D-ribose 1-diphosphate + H2O (R01072, EC 2.4.2.14). Catalysed by amidophosphoribosyltransferase: purF (ACR2R6_05945).
  5'-Phosphoribosyl-N-formylglycinamide => 2-(Formamido)-N1-(5'-phosphoribosyl)acetamidine. ATP + 5'-Phosphoribosyl-N-formylglycinamide + L-Glutamine + H2O <=> ADP + Orthophosphate + 2-(Formamido)-N1-(5'-phosphoribosyl)acetamidine + L-Glutamate (R04463, EC 6.3.5.3). Catalysed by phosphoribosylformylglycinamidine synthase: purL (ACR2R6_07790).
  2-(Formamido)-N1-(5'-phosphoribosyl)acetamidine => Aminoimidazole ribotide. ATP + 2-(Formamido)-N1-(5'-phosphoribosyl)acetamidine <=> ADP + Orthophosphate + Aminoimidazole ribotide (R04208, EC 6.3.3.1). Catalysed by phosphoribosylformylglycinamidine cyclo-ligase: purM (ACR2R6_11855).
  ADP <=> ATP. ATP + NDP <=> ADP + Nucleoside triphosphate (R00331, EC 2.7.4.6). Catalysed by nucleoside-diphosphate kinase: ndk.
  dADP <=> dATP. ATP + dADP <=> ADP + dATP (R01137, EC 2.7.4.6). Catalysed by nucleoside-diphosphate kinase: ndk.
  Urea => HCO3- + Ammonia. Urea + 2 H2O <=> HCO3- + 2 Ammonia (R13420, EC 3.5.1.5). Catalysed by urease subunit alpha: ureC (ACR2R6_23105); urease subunit gamma: ureA (ACR2R6_23095).
  ATP => AMP. ATP + H2O <=> AMP + Diphosphate (R00087, EC 3.6.1.9). Catalysed by nucleoside triphosphate diphosphatase: mazG (ACR2R6_17930).
  dGDP <=> dGTP. ATP + dGDP <=> ADP + dGTP (R01857, EC 2.7.4.6). Catalysed by nucleoside-diphosphate kinase: ndk.
  dZDP => dZTP. dZDP + ATP <=> dZTP + ADP (R12853, EC 2.7.4.6). Catalysed by nucleoside-diphosphate kinase: ndk.
  GTP => GMP. GTP + H2O <=> GMP + Diphosphate (R00426, EC 3.6.1.9). Catalysed by nucleoside triphosphate diphosphatase: mazG.
  IDP <=> ITP. ATP + IDP <=> ADP + ITP (R00722, EC 2.7.4.6). Catalysed by nucleoside-diphosphate kinase: ndk.
  ITP => IMP. ITP + H2O <=> IMP + Diphosphate (R00720, EC 3.6.1.66, 3.6.1.8). Catalysed by nucleoside triphosphate diphosphatase: mazG.
  dIDP <=> dITP. ATP + dIDP <=> ADP + dITP (R03530, EC 2.7.4.6). Catalysed by nucleoside-diphosphate kinase: ndk.
  Sulfate => Adenylyl sulfate. ATP + Sulfate <=> Diphosphate + Adenylyl sulfate (R00529, EC 2.7.7.4). Catalysed by sulfate adenylyltransferase subunit 2: cysD (ACR2R6_09230).

## Modules complete in this genome
  De novo purine biosynthesis, PRPP + glutamine => IMP (M00048)
